D-glycero-D-manno-heptose 7-phosphate biosynthesis in Siphonobacter curvatus

Class: Carbohydrate biosynthesis. Proteins placed by automatic annotation (unreviewed entries).

Sub-pathway: D-glycero-alpha-D-manno-heptose 7-phosphate and D-glycero-beta-D-manno-heptose 7-phosphate from sedoheptulose 7-phosphate
Step 1 of 1: D-sedoheptulose-7-phosphate isomerase (EC 5.3.1.28). Genes: gmhA (C5O19_13250, A0A2S7IS79)
  2 D-sedoheptulose 7-phosphate = D-glycero-alpha-D-manno-heptose 7-phosphate + D-glycero-beta-D-manno-heptose 7-phosphate [RHEA:27489]
